Organism: Oryza sativa ssp. japonica
Source: MapMan bin assignment (PLAZA 5.0)

Genes assigned to this bin (1):
- LOC4324645 (uncharacterized LOC4324645)

MapMan bin: Protein biosynthesis > organelle machinery > mitochondrial ribosome > small ribosomal subunit proteome > component mtRPS6
Identifier: 17.7.1.2.5
Parent bin: Protein biosynthesis > organelle machinery > mitochondrial ribosome > small ribosomal subunit proteome
